(S)-3-hydroxy-3-methylglutaryl-CoA degradation in Amblyomma aureolatum

Class: Metabolic intermediate metabolism. Proteins placed by automatic annotation (unreviewed entries).

Sub-pathway: acetoacetate from (S)-3-hydroxy-3-methylglutaryl-CoA
Step 1 of 1: hydroxymethylglutaryl-CoA lyase (EC 4.1.3.4). Genes: A0A1E1X858, A0A1E1X862
  (3S)-3-hydroxy-3-methylglutaryl-CoA = acetoacetate + acetyl-CoA [RHEA:24404]
